Cysteine biosynthesis in Nocardia brasiliensis ATCC 700358 HUJEG-1

Genome GCF_000250675.2 (Actinomycetota); 6 of 8 orthologous groups present.

- CysN, Sulfate adenylyltransferase large subunit (COG2895; EC 2.7.7.4): O3I_RS09630 (WP_014982717.1, 431 aa), O3I_RS17465 (WP_014984275.1, 611 aa)
- CysC, Adenylylsulfate kinase (COG0529; EC 2.7.1.25): O3I_RS17465 (WP_014984275.1, 611 aa)
- CysH, Phosphoadenylyl sulfate (PAPS) reductase (COG0175; EC 1.8.4.8): O3I_RS04020 (WP_051066477.1, 506 aa), O3I_RS09635 (WP_041563591.1, 313 aa), O3I_RS09640 (WP_014982719.1, 239 aa), O3I_RS17470 (WP_014984276.1, 310 aa)
- CysJ, Sulfite reductase alpha subunit (flavoprotein) (COG0369; EC 1.8.1.2): O3I_RS38740 (WP_063632402.1, 1391 aa)
- CysI, Sulfite reductase beta subunit (hemoprotein) (COG0155; EC 1.8.1.2): O3I_RS09645 (WP_014982720.1, 603 aa), O3I_RS26765 (WP_041562894.1, 438 aa)
- CysK, Cysteine synthase (COG0031; EC 2.5.1.47): O3I_RS06575 (WP_014982114.1, 320 aa), O3I_RS12455 (WP_014983273.1, 319 aa), O3I_RS13090 (WP_041563738.1, 352 aa), O3I_RS20055 (WP_041564061.1, 441 aa), O3I_RS22000 (WP_014985180.1, 370 aa), O3I_RS36635 (WP_014988096.1, 458 aa), O3I_RS37035 (WP_014988177.1, 344 aa), O3I_RS38845 (WP_041563150.1, 361 aa)
Not found in this genome: MET3 (COG2046), CysE (COG1045)
